Lipopolysaccharide biosynthesis in Bartonella rattimassiliensis 15908

Class: Bacterial outer membrane biogenesis. Proteins placed by automatic annotation (unreviewed entries).

Member: 3-deoxy-8-phosphooctulonate synthase (EC 2.5.1.55). Genes: kdsA (MCY_00806, J1JN25)
  D-arabinose 5-phosphate + phosphoenolpyruvate + H2O = 3-deoxy-alpha-D-manno-2-octulosonate-8-phosphate + phosphate [RHEA:14053]
